Organism: Mannheimia haemolytica M42548, genome GCF_000376645.1 (Gammaproteobacteria); 1 of 37 orthologous groups of one pathway present.

- MltE, Lytic murein transglycosylase or regulatory protein (may contain LysM/invasin domain), includes type III secretion system proteins IagB/IpgF/YsaH (COG0741): MHH_RS17240 (WP_006253575.1, 363 aa), MHH_RS23290 (WP_006248561.1, 720 aa)
Not found in this genome: FlgN (COG3418), LcrH (COG6021), LcrQ (COG6030), SctA (COG6009), SctB (COG6010), SctD (COG6011), SctE (COG5613), SctF (COG6012), SctG (COG3126), SctI (COG6013), SctJ (COG4669), SctK (COG6014), SctL (COG1317), SctN (COG1157), SctO (COG6015), SctP (COG6016), SctQ (COG1886), SctR (COG4790), SctS (COG4794), SctT (COG4791), SctU (COG4792), SctV (COG4789), SctW (COG6017), SycN (COG6023), TyeA (COG6024), YlqH (COG2257), YopE (COG6025), YopH (COG5599), YopM (COG4886), YopP (COG6026), YopR (COG6028), YopT (COG6029), YscB (COG6020), YscE (COG6019), YscG (COG6018), YscX (COG6022)

Pathway or system: Type III secretion system.
